5-phospho-alpha-D-ribose 1-diphosphate biosynthesis in Hydrogenivirga caldilitoris

Class: Metabolic intermediate biosynthesis. Proteins placed by automatic annotation (unreviewed entries).

Sub-pathway: 5-phospho-alpha-D-ribose 1-diphosphate from D-ribose 5-phosphate (route I)
Step 1 of 1: ribose-phosphate diphosphokinase (EC 2.7.6.1). Genes: prs (BCF55_0044, A0A497XNU5)
  D-ribose 5-phosphate + ATP = 5-phospho-alpha-D-ribose 1-diphosphate + AMP + H(+) [RHEA:15609]
